A KEGG organism pathway
Organism: Osmia bicornis bicornis (red mason bee) (Eukaryotes > Animals > Insects > Hymenoptera)
Genes are placed on KEGG's reference pathway by orthology. The organism may not use every step.

[Reaction sequence 1 (genes listed for only part of it)]
1. 5-Phospho-alpha-D-ribose 1-diphosphate + L-Glutamine => 5-Phosphoribosylamine. 5-Phosphoribosylamine + Diphosphate + L-Glutamate <=> L-Glutamine + 5-Phospho-alpha-D-ribose 1-diphosphate + H2O (R01072, EC 2.4.2.14). Catalysed by amidophosphoribosyltransferase: 114879271.
2. 5-Phosphoribosylamine => 5'-Phosphoribosylglycinamide. ATP + 5-Phosphoribosylamine + Glycine <=> ADP + Orthophosphate + 5'-Phosphoribosylglycinamide (R04144, EC 6.3.4.13). Catalysed by phosphoribosylamine--glycine ligase / phosphoribosylglycinamide formyltransferase / phosphoribosylformylglycinamidine cyclo-ligase: Gart (114871746).
3. 5'-Phosphoribosylglycinamide => 5'-Phosphoribosyl-N-formylglycinamide. 10-Formyltetrahydrofolate + 5'-Phosphoribosylglycinamide <=> Tetrahydrofolate + 5'-Phosphoribosyl-N-formylglycinamide (R04325, EC 2.1.2.2). Catalysed by phosphoribosylamine--glycine ligase / phosphoribosylglycinamide formyltransferase / phosphoribosylformylglycinamidine cyclo-ligase: Gart.
4. 5'-Phosphoribosyl-N-formylglycinamide => 2-(Formamido)-N1-(5'-phosphoribosyl)acetamidine. ATP + 5'-Phosphoribosyl-N-formylglycinamide + L-Glutamine + H2O <=> ADP + Orthophosphate + 2-(Formamido)-N1-(5'-phosphoribosyl)acetamidine + L-Glutamate (R04463, EC 6.3.5.3). Catalysed by phosphoribosylformylglycinamidine synthase: Pfas (114877134).
5. 2-(Formamido)-N1-(5'-phosphoribosyl)acetamidine => Aminoimidazole ribotide. ATP + 2-(Formamido)-N1-(5'-phosphoribosyl)acetamidine <=> ADP + Orthophosphate + Aminoimidazole ribotide (R04208, EC 6.3.3.1). Catalysed by phosphoribosylamine--glycine ligase / phosphoribosylglycinamide formyltransferase / phosphoribosylformylglycinamidine cyclo-ligase: Gart.
6. Aminoimidazole ribotide => 5-Carboxyamino-1-(5-phospho-D-ribosyl)imidazole. Reaction R07404. No gene is listed for this step.
7. 5-Carboxyamino-1-(5-phospho-D-ribosyl)imidazole <=> 1-(5-Phospho-D-ribosyl)-5-amino-4-imidazolecarboxylate. Reaction R07405. No gene is listed for this step.
* Alternative to steps 6-7: Aminoimidazole ribotide <=> 1-(5-Phospho-D-ribosyl)-5-amino-4-imidazolecarboxylate. 1-(5-Phospho-D-ribosyl)-5-amino-4-imidazolecarboxylate <=> Aminoimidazole ribotide + CO2 (R04209, EC 4.1.1.21). Catalysed by phosphoribosylaminoimidazole carboxylase / phosphoribosylaminoimidazole-succinocarboxamide synthase: Paics (114879276).
8. 1-(5-Phospho-D-ribosyl)-5-amino-4-imidazolecarboxylate <=> 1-(5'-Phosphoribosyl)-5-amino-4-(N-succinocarboxamide)-imidazole. ATP + 1-(5-Phospho-D-ribosyl)-5-amino-4-imidazolecarboxylate + L-Aspartate <=> ADP + Orthophosphate + 1-(5'-Phosphoribosyl)-5-amino-4-(N-succinocarboxamide)-imidazole (R04591, EC 6.3.2.6). Catalysed by phosphoribosylaminoimidazole carboxylase / phosphoribosylaminoimidazole-succinocarboxamide synthase: Paics.
9. 1-(5'-Phosphoribosyl)-5-amino-4-(N-succinocarboxamide)-imidazole <=> 1-(5'-Phosphoribosyl)-5-amino-4-imidazolecarboxamide. 1-(5'-Phosphoribosyl)-5-amino-4-(N-succinocarboxamide)-imidazole <=> Fumarate + 1-(5'-Phosphoribosyl)-5-amino-4-imidazolecarboxamide (R04559, EC 4.3.2.2). Catalysed by adenylosuccinate lyase: Adsl (114877892).
10. 1-(5'-Phosphoribosyl)-5-amino-4-imidazolecarboxamide => 1-(5'-Phosphoribosyl)-5-formamido-4-imidazolecarboxamide. 10-Formyltetrahydrofolate + 1-(5'-Phosphoribosyl)-5-amino-4-imidazolecarboxamide <=> Tetrahydrofolate + 1-(5'-Phosphoribosyl)-5-formamido-4-imidazolecarboxamide (R04560, EC 2.1.2.3). Catalysed by phosphoribosylaminoimidazolecarboxamide formyltransferase / IMP cyclohydrolase: 114878386.
11. 1-(5'-Phosphoribosyl)-5-formamido-4-imidazolecarboxamide <=> IMP. IMP + H2O <=> 1-(5'-Phosphoribosyl)-5-formamido-4-imidazolecarboxamide (R01127, EC 3.5.4.10). Catalysed by phosphoribosylaminoimidazolecarboxamide formyltransferase / IMP cyclohydrolase: 114878386.

[Reaction sequence 2]
1. AMP => IMP. AMP + H2O <=> IMP + Ammonia (R00181, EC 3.5.4.6). Catalysed by AMP deaminase: AMPdeam (114880821).
2. IMP => Inosine. IMP + H2O <=> Inosine + Orthophosphate (R01126, EC 3.1.3.5). Catalysed by 5'-nucleotidase: Nt5b (114876766); 5'-nucleotidase: 114873865.
3. From the substrate of step 1: AMP => Adenosine. AMP + H2O <=> Adenosine + Orthophosphate (R00183, EC 3.1.3.5). Catalysed by 5'-nucleotidase: Nt5b; 5'-nucleotidase: 114873865.
4. Adenosine => Inosine. Adenosine + H2O <=> Inosine + Ammonia (R01560, EC 3.5.4.4). Catalysed by adenosine deaminase CECR1: 114876840.
5. Inosine <=> Hypoxanthine. Inosine + Orthophosphate <=> Hypoxanthine + alpha-D-Ribose 1-phosphate (R01863, EC 2.4.2.1). Catalysed by purine-nucleoside phosphorylase: 114873498.
6. Hypoxanthine => Xanthine. Hypoxanthine + NAD+ + H2O <=> Xanthine + NADH + H+ (R01768, EC 1.17.1.4). Catalysed by xanthine dehydrogenase/oxidase: 114872175, ry (114878382). Alternatively: Hypoxanthine + Oxygen + H2O <=> Xanthine + Hydrogen peroxide (R01769, EC 1.17.3.2). Catalysed by xanthine dehydrogenase/oxidase: 114872175, ry.
7. Xanthine => Urate. Xanthine + NAD+ + H2O <=> Urate + NADH + H+ (R02103, EC 1.17.1.4). Catalysed by xanthine dehydrogenase/oxidase: 114872175, ry. Alternatively: Xanthine + H2O + Oxygen <=> Urate + Hydrogen peroxide (R02107, EC 1.17.3.2). Catalysed by xanthine dehydrogenase/oxidase: 114872175, ry.

[Reaction sequence 3]
1. IMP => N6-(1,2-Dicarboxyethyl)-AMP. GTP + IMP + L-Aspartate <=> GDP + Orthophosphate + N6-(1,2-Dicarboxyethyl)-AMP (R01135, EC 6.3.4.4). Catalysed by adenylosuccinate synthase: Adss (114874352).
2. N6-(1,2-Dicarboxyethyl)-AMP => AMP. N6-(1,2-Dicarboxyethyl)-AMP <=> Fumarate + AMP (R01083, EC 4.3.2.2). Catalysed by adenylosuccinate lyase: Adsl.
3. AMP <=> ADP. ATP + AMP <=> 2 ADP (R00127, EC 2.7.4.3). Catalysed by adenylate kinase: Ak1 (114871516), 114873212, Ak2 (114874031), 114874591, 114874849; adenylate kinase: Ak6 (114875049); adenylate/nucleoside-diphosphate kinase: 114877052. Alternatively: Nucleoside triphosphate + AMP <=> NDP + ADP (R00333, EC 2.7.4.10). Catalysed by nucleoside-triphosphate--adenylate kinase: Ak3 (114873319).
4. ADP <=> ATP. ATP + NDP <=> ADP + Nucleoside triphosphate (R00331, EC 2.7.4.6). Catalysed by nucleoside-diphosphate kinase: 114870871, nmdyn-D7 (114874879), awd (114876547), 114876557; adenylate/nucleoside-diphosphate kinase: 114877052.

[Reaction sequence 4]
1. IMP => Xanthosine 5'-phosphate. IMP + NAD+ + H2O <=> Xanthosine 5'-phosphate + NADH + H+ (R01130, EC 1.1.1.205). Catalysed by IMP dehydrogenase: ras (114872929).
2. Xanthosine 5'-phosphate => GMP. ATP + Xanthosine 5'-phosphate + Ammonia <=> AMP + Diphosphate + GMP (R01230, EC 6.3.5.2). Catalysed by GMP synthase (glutamine-hydrolysing): bur (114877041). Alternatively: ATP + Xanthosine 5'-phosphate + L-Glutamine + H2O <=> AMP + Diphosphate + GMP + L-Glutamate (R01231, EC 6.3.5.2). Catalysed by GMP synthase (glutamine-hydrolysing): bur.
3. GMP <=> GDP. ATP + GMP <=> ADP + GDP (R00332, EC 2.7.4.8). Catalysed by guanylate kinase: 114872934.
4. GDP <=> GTP. ATP + GDP <=> ADP + GTP (R00330, EC 2.7.4.6). Catalysed by nucleoside-diphosphate kinase: 114870871, nmdyn-D7, awd, 114876557; adenylate/nucleoside-diphosphate kinase: 114877052.

[Reaction sequence 5]
1. GMP => Guanosine. GMP + H2O <=> Guanosine + Orthophosphate (R01227, EC 3.1.3.5). Catalysed by 5'-nucleotidase: Nt5b; 5'-nucleotidase: 114873865.
2. Guanosine <=> Guanine. Guanosine + Orthophosphate <=> Guanine + alpha-D-Ribose 1-phosphate (R02147, EC 2.4.2.1). Catalysed by purine-nucleoside phosphorylase: 114873498.
3. Guanine => Xanthine. Guanine + H2O <=> Xanthine + Ammonia (R01676, EC 3.5.4.3). Catalysed by guanine deaminase: DhpD (114882915).
4. Xanthine => Urate. Reaction R02103 (114872175, ry), as in step 7 of reaction sequence 2. Alternatively: Reaction R02107 (114872175, ry), as in step 7 of reaction sequence 2.

[Reaction sequence 6]
1. ADP => dADP. dADP + Thioredoxin disulfide + H2O <=> Thioredoxin + ADP (R02017, EC 1.17.4.1). Catalysed by ribonucleoside-diphosphate reductase subunit M1: 114876318, RnrL (114876477); ribonucleoside-diphosphate reductase subunit M2: RnrS (114877407).
2. dADP <=> dATP. ATP + dADP <=> ADP + dATP (R01137, EC 2.7.4.6). Catalysed by nucleoside-diphosphate kinase: 114870871, nmdyn-D7, awd, 114876557; adenylate/nucleoside-diphosphate kinase: 114877052.
3. New starting compound: GDP => dGDP. dGDP + Thioredoxin disulfide + H2O <=> GDP + Thioredoxin (R02019, EC 1.17.4.1). Catalysed by ribonucleoside-diphosphate reductase subunit M1: 114876318, RnrL; ribonucleoside-diphosphate reductase subunit M2: RnrS.
4. dGDP <=> dGTP. ATP + dGDP <=> ADP + dGTP (R01857, EC 2.7.4.6). Catalysed by nucleoside-diphosphate kinase: 114870871, nmdyn-D7, awd, 114876557; adenylate/nucleoside-diphosphate kinase: 114877052.
5. New starting compound: CDP => dCDP. dCDP + Thioredoxin disulfide + H2O <=> Thioredoxin + CDP (R02024, EC 1.17.4.1). Catalysed by ribonucleoside-diphosphate reductase subunit M1: 114876318, RnrL; ribonucleoside-diphosphate reductase subunit M2: RnrS.
6. dCDP => dCTP. ATP + dCDP <=> ADP + dCTP (R02326, EC 2.7.4.6). Catalysed by nucleoside-diphosphate kinase: 114870871, nmdyn-D7, awd, 114876557; adenylate/nucleoside-diphosphate kinase: 114877052.
7. New starting compound: UDP => dUDP. dUDP + Thioredoxin disulfide + H2O <=> Thioredoxin + UDP (R02018, EC 1.17.4.1). Catalysed by ribonucleoside-diphosphate reductase subunit M1: 114876318, RnrL; ribonucleoside-diphosphate reductase subunit M2: RnrS.
8. dUDP => dUTP. ATP + dUDP <=> ADP + dUTP (R02331, EC 2.7.4.6). Catalysed by nucleoside-diphosphate kinase: 114870871, nmdyn-D7, awd, 114876557; adenylate/nucleoside-diphosphate kinase: 114877052.

[Further reactions]
* D-Ribose 5-phosphate => 5-Phospho-alpha-D-ribose 1-diphosphate. ATP + D-Ribose 5-phosphate <=> AMP + 5-Phospho-alpha-D-ribose 1-diphosphate (R01049, EC 2.7.6.1). Catalysed by ribose-phosphate pyrophosphokinase: Prps (114882795).
* 1-(5'-Phosphoribosyl)-5-amino-4-imidazolecarboxamide <=> 5-Amino-4-imidazolecarboxyamide. 1-(5'-Phosphoribosyl)-5-amino-4-imidazolecarboxamide + Diphosphate <=> 5-Amino-4-imidazolecarboxyamide + 5-Phospho-alpha-D-ribose 1-diphosphate (R04378, EC 2.4.2.7). Catalysed by adenine phosphoribosyltransferase: Aprt (114876286).
* Adenine <=> Deoxyadenosine. Deoxyadenosine + Orthophosphate <=> Adenine + 2-Deoxy-D-ribose 1-phosphate (R02557, EC 2.4.2.1). Catalysed by purine-nucleoside phosphorylase: 114873498.
* Deoxyadenosine => dAMP. ATP + Deoxyadenosine <=> ADP + dAMP (R02089, EC 2.7.1.145). Catalysed by deoxynucleoside kinase: dnk (114878736).
* dAMP <=> dADP. ATP + dAMP <=> ADP + dADP (R01547, EC 2.7.4.3). Catalysed by adenylate kinase: Ak1, 114873212, Ak2, 114874591, 114874849; adenylate kinase: Ak6; adenylate/nucleoside-diphosphate kinase: 114877052.
* dAMP <=> Deoxyadenosine. dAMP + H2O <=> Deoxyadenosine + Orthophosphate (R02088, EC 3.1.3.5, 3.1.3.89). Catalysed by 5'-nucleotidase: Nt5b; 5'-deoxynucleotidase: 114875349; 5'-nucleotidase: 114873865.
* Deoxyadenosine => Deoxyinosine. Deoxyadenosine + H2O <=> Deoxyinosine + Ammonia (R02556, EC 3.5.4.4). Catalysed by adenosine deaminase CECR1: 114876840.
* Deoxyinosine <=> Hypoxanthine. Deoxyinosine + Orthophosphate <=> Hypoxanthine + 2-Deoxy-D-ribose 1-phosphate (R02748, EC 2.4.2.1). Catalysed by purine-nucleoside phosphorylase: 114873498.
* Adenine => 8-Hydroxyadenine. Adenine + NAD+ + H2O <=> 8-Hydroxyadenine + NADH + H+ (R12987, EC 1.17.1.4). Catalysed by xanthine dehydrogenase/oxidase: 114872175, ry.
* 8-Hydroxyadenine => 2,8-Dihydroxyadenine. 8-Hydroxyadenine + NAD+ + H2O <=> 2,8-Dihydroxyadenine + NADH + H+ (R12988, EC 1.17.1.4). Catalysed by xanthine dehydrogenase/oxidase: 114872175, ry.
* 8-Hydroxyadenine => 2,8-Dihydroxyadenine. 8-Hydroxyadenine + H2O + Oxygen <=> 2,8-Dihydroxyadenine + Hydrogen peroxide (R12990, EC 1.17.3.2). Catalysed by xanthine dehydrogenase/oxidase: 114872175, ry.
* Adenine => 8-Hydroxyadenine. Adenine + H2O + Oxygen <=> 8-Hydroxyadenine + Hydrogen peroxide (R12989, EC 1.17.3.2). Catalysed by xanthine dehydrogenase/oxidase: 114872175, ry.
* AMP <=> Adenine. AMP + Diphosphate <=> Adenine + 5-Phospho-alpha-D-ribose 1-diphosphate (R00190, EC 2.4.2.7). Catalysed by adenine phosphoribosyltransferase: Aprt.
* Adenosine <=> AMP. ATP + Adenosine <=> ADP + AMP (R00185, EC 2.7.1.20). Catalysed by adenosine kinase: 114878440.
* Adenosine <=> Adenine. Adenosine + Orthophosphate <=> Adenine + alpha-D-Ribose 1-phosphate (R01561, EC 2.4.2.1). Catalysed by purine-nucleoside phosphorylase: 114873498.
* Xanthosine 5'-phosphate => Xanthosine. Xanthosine 5'-phosphate + H2O <=> Xanthosine + Orthophosphate (R02719, EC 3.1.3.5). Catalysed by 5'-nucleotidase: Nt5b; 5'-nucleotidase: 114873865.
* Xanthosine <=> Xanthine. Xanthosine + Orthophosphate <=> Xanthine + alpha-D-Ribose 1-phosphate (R02297, EC 2.4.2.1). Catalysed by purine-nucleoside phosphorylase: 114873498.
* P1,P4-Bis(5'-adenosyl)tetraphosphate => ATP. P1,P4-Bis(5'-adenosyl)tetraphosphate + H2O <=> ATP + AMP (R00184, EC 3.6.1.17). Catalysed by bis(5'-nucleosidyl)-tetraphosphatase: Apf (114879097).
* ATP => 3',5'-Cyclic AMP. ATP <=> 3',5'-Cyclic AMP + Diphosphate (R00089, EC 4.6.1.1). Catalysed by adenylate cyclase: ACXD (114882660); adenylate cyclase 2: Adcy2 (114880740); adenylate cyclase 3: Ac3 (114872430); adenylate cyclase 5: 114879773; adenylate cyclase 8: Adcy8 (114874916); adenylate cyclase 9: Ac13E (114880536); adenylate cyclase 10: 114875367.
* 3',5'-Cyclic AMP => AMP. 3',5'-Cyclic AMP + H2O <=> AMP (R00191, EC 3.1.4.17, 3.1.4.53). Catalysed by cAMP-specific phosphodiesterase 4: dnc (114871522); dual 3',5'-cyclic-AMP and -GMP phosphodiesterase 11: 114879898; calcium/calmodulin-dependent 3',5'-cyclic nucleotide phosphodiesterase: 114879736; cGMP-dependent 3',5'-cyclic phosphodiesterase: 114879555; high affinity cAMP-specific and IBMX-insensitive 3',5'-cyclic phosphodiesterase 8: Pde8 (114871940).
* GMP => IMP. IMP + Ammonia + NADP+ <=> GMP + NADPH + H+ (R01134, EC 1.7.1.7). Catalysed by GMP reductase: 114878187.
* GDP => GMP. GDP + H2O <=> GMP + Orthophosphate (R00328, EC 3.6.1.6). Catalysed by ectonucleoside triphosphate diphosphohydrolase 5/6: 114879743; soluble calcium-activated nucleotidase 1: 114875748.
* dGTP => dGMP. dGTP + H2O <=> dGMP + Diphosphate (R01855, EC 3.6.1.-). Catalysed by XTP/dITP diphosphohydrolase: 114876823.
* dGMP <=> Deoxyguanosine. dGMP + H2O <=> Deoxyguanosine + Orthophosphate (R01968, EC 3.1.3.5, 3.1.3.89). Catalysed by 5'-nucleotidase: Nt5b; 5'-deoxynucleotidase: 114875349; 5'-nucleotidase: 114873865.
* Deoxyguanosine <=> dGMP. ATP + Deoxyguanosine <=> ADP + dGMP (R01967, EC 2.7.1.145). Catalysed by deoxynucleoside kinase: dnk.
* dGMP <=> dGDP. ATP + dGMP <=> ADP + dGDP (R02090, EC 2.7.4.8). Catalysed by guanylate kinase: 114872934.
* N6-Succino-2-amino-2'-deoxyadenylate => dZMP. N6-Succino-2-amino-2'-deoxyadenylate <=> dZMP + Fumarate (R12851, EC 4.3.2.2). Catalysed by adenylosuccinate lyase: Adsl.
* dZMP => dZDP. dZMP + ATP <=> dZDP + ADP (R12852, EC 2.7.4.8). Catalysed by guanylate kinase: 114872934.
* dZDP => dZTP. dZDP + ATP <=> dZTP + ADP (R12853, EC 2.7.4.6). Catalysed by nucleoside-diphosphate kinase: 114870871, nmdyn-D7, awd, 114876557.
* Deoxyguanosine <=> Guanine. Deoxyguanosine + Orthophosphate <=> Guanine + 2-Deoxy-D-ribose 1-phosphate (R01969, EC 2.4.2.1). Catalysed by purine-nucleoside phosphorylase: 114873498.
* Guanosine 3',5'-bis(diphosphate) <=> GDP. Guanosine 3',5'-bis(diphosphate) + H2O <=> GDP + Diphosphate (R00336, EC 3.1.7.2). Catalysed by guanosine-3',5'-bis(diphosphate) 3'-pyrophosphohydrolase: Mesh1 (114872011), 114872014.
* GTP => 3',5'-Cyclic GMP. GTP <=> 3',5'-Cyclic GMP + Diphosphate (R00434, EC 4.6.1.1, 4.6.1.2). Catalysed by adenylate cyclase: ACXD; guanylate cyclase, other: 114873952, Gyc88E (114874106), 114879648; adenylate cyclase 2: Adcy2; adenylate cyclase 3: Ac3; adenylate cyclase 5: 114879773; adenylate cyclase 8: Adcy8; adenylate cyclase 9: Ac13E; adenylate cyclase 10: 114875367; guanylate cyclase soluble subunit alpha: 114872023, Gycalpha99B (114872511); guanylate cyclase soluble subunit beta: 114872165, Gycbeta100B (114872649); guanylate cyclase 2F: 114874648; atrial natriuretic peptide receptor 1: 114879921, 114880664.
* 3',5'-Cyclic GMP => GMP. 3',5'-Cyclic GMP + H2O <=> GMP (R01234, EC 3.1.4.17, 3.1.4.35). Catalysed by dual 3',5'-cyclic-AMP and -GMP phosphodiesterase 11: 114879898; calcium/calmodulin-dependent 3',5'-cyclic nucleotide phosphodiesterase: 114879736; retinal rod rhodopsin-sensitive cGMP 3',5'-cyclic phosphodiesterase subunit delta: PrBP (114874176); high affinity cGMP-specific 3',5'-cyclic phosphodiesterase 9: Pde9 (114871466); cGMP-specific 3',5'-cyclic phosphodiesterase, invertebrate: Pde6 (114876789); cGMP-dependent 3',5'-cyclic phosphodiesterase: 114879555.
* GTP => P1,P4-Bis(5'-guanosyl) tetraphosphate. P1,P4-Bis(5'-guanosyl) tetraphosphate + H2O <=> GTP + GMP (R01232, EC 3.6.1.17). Catalysed by bis(5'-nucleosidyl)-tetraphosphatase: Apf.
* IDP <=> ITP. ATP + IDP <=> ADP + ITP (R00722, EC 2.7.4.6). Catalysed by nucleoside-diphosphate kinase: 114870871, nmdyn-D7, awd, 114876557; adenylate/nucleoside-diphosphate kinase: 114877052.
* ITP => IMP. ITP + H2O <=> IMP + Diphosphate (R00720, EC 3.6.1.66). Catalysed by XTP/dITP diphosphohydrolase: 114876823.
* IDP => IMP. IDP + H2O <=> IMP + Orthophosphate (R00961, EC 3.6.1.6). Catalysed by ectonucleoside triphosphate diphosphohydrolase 5/6: 114879743; soluble calcium-activated nucleotidase 1: 114875748.
* ADP-ribose => D-Ribose 5-phosphate. ADP-ribose + H2O <=> AMP + D-Ribose 5-phosphate (R01054, EC 3.6.1.13). Catalysed by ADP-ribose diphosphatase: 114880418.
* alpha-D-Ribose 1-phosphate <=> D-Ribose 5-phosphate (R01057, EC 5.4.2.2, 5.4.2.7). Catalysed by phosphoglucomutase: Pgm1 (114873118); phosphoglucomutase / phosphopentomutase: Pgm2a (114878777).
* P1,P4-Bis(5'-xanthosyl) tetraphosphate => XTP. P1,P4-Bis(5'-xanthosyl) tetraphosphate + H2O <=> XTP + Xanthosine 5'-phosphate (R02805, EC 3.6.1.17). Catalysed by bis(5'-nucleosidyl)-tetraphosphatase: Apf.
* XTP => Xanthosine 5'-phosphate. XTP + H2O <=> Xanthosine 5'-phosphate + Diphosphate (R02720, EC 3.6.1.66). Catalysed by XTP/dITP diphosphohydrolase: 114876823.
* dIDP <=> dITP. ATP + dIDP <=> ADP + dITP (R03530, EC 2.7.4.6). Catalysed by nucleoside-diphosphate kinase: 114870871, nmdyn-D7, awd, 114876557; adenylate/nucleoside-diphosphate kinase: 114877052.
* dITP => 2'-Deoxyinosine 5'-phosphate. dITP + H2O <=> 2'-Deoxyinosine 5'-phosphate + Diphosphate (R03531, EC 3.6.1.66). Catalysed by XTP/dITP diphosphohydrolase: 114876823.
* Sulfate => Adenylyl sulfate. ATP + Sulfate <=> Diphosphate + Adenylyl sulfate (R00529, EC 2.7.7.4). Catalysed by 3'-phosphoadenosine 5'-phosphosulfate synthase: Papss (114874625), 114880063.
* Adenylyl sulfate => 3'-Phosphoadenylyl sulfate. ATP + Adenylyl sulfate <=> ADP + 3'-Phosphoadenylyl sulfate (R00509, EC 2.7.1.25). Catalysed by 3'-phosphoadenosine 5'-phosphosulfate synthase: Papss, 114880063.

The pathway described above: Purine metabolism - Osmia bicornis bicornis (red mason bee)
KEGG pathway obb00230
Class: Metabolism > Nucleotide metabolism

[Modules complete in this genome]
* De novo purine biosynthesis, PRPP + glutamine => IMP (M00048)
* Adenine ribonucleotide biosynthesis, IMP => ADP,ATP (M00049)
* Guanine ribonucleotide biosynthesis, IMP => GDP,GTP (M00050)
* Deoxyribonucleotide biosynthesis, ADP/GDP/CDP/UDP => dATP/dGTP/dCTP/dUTP (M00053)
* PRPP biosynthesis, ribose-5P => PRPP (M00005)
* Guanine ribonucleotide degradation, GMP => Urate (M00959)
* Adenine ribonucleotide degradation, AMP => Urate (M00958)
